Nitrotoluene degradation in unclassified Clostridiales 2 (metagenomic species pangenome msp_1206)
Subsystem of Gut microbiome atlas model msp_1206, a genome-scale metabolic model of unclassified Clostridiales 2 (metagenomic species pangenome msp_1206). It holds 3 reactions.
The model file names no subsystems; reactions are grouped by the subsystem or pathway that their identifiers have in BiGG, VMH, KEGG or MetaCyc, so a group may be only a fragment of its pathway.

reaction | equation | compartment | EC | gene rule | PMID
rxn07804 | 2 NADPH + 2 H+ + Trinitrotoluene => H2O + 2 NADP + 4-Hydroxylamino-2,6-dinitrotoluene | cytosol | 1.-.-.- | - | -
rxn07807 | 2 NADH + 2 H+ + Trinitrotoluene => H2O + 2 NAD + 4-Hydroxylamino-2,6-dinitrotoluene | cytosol | 1.-.-.- | - | -
rxn07832 | 2 NADH + 2 H+ + Trinitrotoluene <=> H2O + 2 NAD + 2-Hydroxylamino-4,6-dinitrotoluene | cytosol | 1.-.-.- | - | -